Retinol metabolism in Eubucco bourcierii

Class: Cofactor metabolism. Proteins placed by automatic annotation (unreviewed entries).

Member: NADP-retinol dehydrogenase (EC 1.1.1.300). Genes: Rdh10 (EUBBOU_R00853, A0A7K8XP49)
  all-trans-retinol + NADP(+) = all-trans-retinal + NADPH + H(+) [RHEA:25033]
